A KEGG organism pathway
Organism: Usitatibacter rugosus (Prokaryotes > Bacteria > Betaproteobacteria > Usitatibacter)
The steps and any description are KEGG's general ones. This genome's genes are matched to them by orthology.

Genes:
  tolC (DSM104443_00056): Outer membrane protein TolC [K12340]
  sctC_1 (DSM104443_01505): Type 3 secretion system secretin [K02453]
  xcpQ (DSM104443_02883): Secretin XcpQ [K02453]
  xpsD (DSM104443_03798): Secretin XpsD [K02453]
  DSM104443_02882: hypothetical protein [K02452]
  epsF_2 (DSM104443_02885): Type II secretion system protein F [K02455]
  epsF_4 (DSM104443_03807): Type II secretion system protein F [K02455]
  xcpT (DSM104443_02886): Type II secretion system protein G [K02456]
  epsG (DSM104443_03806): Type II secretion system protein G [K02456]
  DSM104443_02887: hypothetical protein [K02457]
  DSM104443_03805: hypothetical protein [K02457]
  xcpV (DSM104443_02888): Type II secretion system protein I [K02458]
  DSM104443_03804: hypothetical protein [K02458]
  xcpW (DSM104443_02889): Type II secretion system protein J [K02459]
  DSM104443_03803: hypothetical protein [K02459]
  DSM104443_02890: hypothetical protein [K02460]
  DSM104443_03802: hypothetical protein [K02460]
  DSM104443_02891: hypothetical protein [K02461]
  DSM104443_03801: hypothetical protein [K02461]
  DSM104443_02892: hypothetical protein [K02462]
  DSM104443_03800: hypothetical protein [K02462]
  DSM104443_01120: hypothetical protein [K02454; EC 7.4.2.8]
  hxcR (DSM104443_02884): putative type II secretion system protein HxcR [K02454; EC 7.4.2.8]
  xpsE (DSM104443_03808): Type II secretion system protein E [K02454; EC 7.4.2.8]
  secD (DSM104443_03249): Protein translocase subunit SecD [K03072]
  secF (DSM104443_03248): Protein translocase subunit SecF [K03074]
  secE (DSM104443_03659): Protein translocase subunit SecE [K03073]
  secG (DSM104443_03407): Protein-export membrane protein SecG [K03075]
  secY (DSM104443_03626): Protein translocase subunit SecY [K03076]
  yajC (DSM104443_03250): Sec translocon accessory complex subunit YajC [K03210]
  yidC (DSM104443_04310): Membrane protein insertase YidC [K03217]
  secA (DSM104443_00695): Protein translocase subunit SecA [K03070; EC 7.4.2.8]
  ftsY (DSM104443_00366): Signal recognition particle receptor FtsY [K03110]
  secB (DSM104443_00717): Protein-export protein SecB [K03071]
  ffh (DSM104443_03912): Signal recognition particle protein [K03106; EC 3.6.5.4]
  tatA (DSM104443_03675): Sec-independent protein translocase protein TatA [K03116]
  tatB (DSM104443_03674): Sec-independent protein translocase protein TatB [K03117]
  tatC (DSM104443_03673): Sec-independent protein translocase protein TatC [K03118]

The pathway described above: Bacterial secretion system - Usitatibacter rugosus
KEGG pathway uru03070
Class: Environmental Information Processing > Membrane transport
